Pathway: Lysine biosynthesis - Prescottella soli
KEGG pathway psow00300
Organism: Prescottella soli (Prokaryotes > Bacteria > Actinomycetota > Prescottella)
Projected from a reference pathway through KEGG orthologs, so not all of it need apply to this organism.
Only part of this genome's gene assignments is listed here.
Class: Metabolism > Amino acid metabolism

Lysine biosynthesis, succinyl-DAP pathway, aspartate => lysine (module M00016, complete in this genome):
(1) L-Aspartate => 4-Phospho-L-aspartate. Reaction R00480.
(2) 4-Phospho-L-aspartate => L-Aspartate 4-semialdehyde. Reaction R02291.
(3) L-Aspartate 4-semialdehyde => (2S,4S)-4-Hydroxy-2,3,4,5-tetrahydrodipicolinate. Reaction R10147.
(4) (2S,4S)-4-Hydroxy-2,3,4,5-tetrahydrodipicolinate => 2,3,4,5-Tetrahydrodipicolinate. 2,3,4,5-Tetrahydrodipicolinate + NAD+ + H2O <=> (2S,4S)-4-Hydroxy-2,3,4,5-tetrahydrodipicolinate + NADH + H+ (R04198, EC 1.17.1.8). Catalysed by 4-hydroxy-tetrahydrodipicolinate reductase: dapB (ABI214_04200). Alternatively: 2,3,4,5-Tetrahydrodipicolinate + NADP+ + H2O <=> (2S,4S)-4-Hydroxy-2,3,4,5-tetrahydrodipicolinate + NADPH + H+ (R04199, EC 1.17.1.8). Catalysed by 4-hydroxy-tetrahydrodipicolinate reductase: dapB.
(5) 2,3,4,5-Tetrahydrodipicolinate => N-Succinyl-2-L-amino-6-oxoheptanedioate. Succinyl-CoA + 2,3,4,5-Tetrahydrodipicolinate + H2O <=> CoA + N-Succinyl-2-L-amino-6-oxoheptanedioate (R04365, EC 2.3.1.117). Catalysed by 2,3,4,5-tetrahydropyridine-2,6-dicarboxylate N-succinyltransferase: dapD (ABI214_06005).
(6) N-Succinyl-2-L-amino-6-oxoheptanedioate <=> N-Succinyl-LL-2,6-diaminoheptanedioate. N-Succinyl-LL-2,6-diaminoheptanedioate + 2-Oxoglutarate <=> N-Succinyl-2-L-amino-6-oxoheptanedioate + L-Glutamate (R04475, EC 2.6.1.17). Catalysed by acetylornithine/N-succinyldiaminopimelate aminotransferase: ABI214_01190.
(7) N-Succinyl-LL-2,6-diaminoheptanedioate => LL-2,6-Diaminoheptanedioate. N-Succinyl-LL-2,6-diaminoheptanedioate + H2O <=> Succinate + LL-2,6-Diaminoheptanedioate (R02734, EC 3.5.1.18). Catalysed by succinyl-diaminopimelate desuccinylase: dapE (ABI214_06000).
(8) LL-2,6-Diaminoheptanedioate <=> meso-2,6-Diaminoheptanedioate (R02735, EC 5.1.1.7). Catalysed by diaminopimelate epimerase: dapF (ABI214_03965).
(9) meso-2,6-Diaminoheptanedioate => L-Lysine. meso-2,6-Diaminoheptanedioate <=> L-Lysine + CO2 (R00451, EC 4.1.1.20). Catalysed by diaminopimelate decarboxylase: lysA (ABI214_05265), lysA (ABI214_23100).

Further reactions:
* 2-Oxoadipate <=> L-2-Aminoadipate. L-2-Aminoadipate + 2-Oxoglutarate <=> 2-Oxoadipate + L-Glutamate (R01939, EC 2.6.1.39). Catalysed by 2-aminoadipate transaminase: ABI214_21050.
* UDP-N-acetylmuramoyl-L-alanyl-gamma-D-glutamyl-meso-2,6-diaminopimelate => UDP-N-acetylmuramoyl-L-alanyl-D-glutamyl-6-carboxy-L-lysyl-D-alanyl-D-alanine. ATP + UDP-N-acetylmuramoyl-L-alanyl-gamma-D-glutamyl-meso-2,6-diaminopimelate + D-Alanyl-D-alanine <=> ADP + Orthophosphate + UDP-N-acetylmuramoyl-L-alanyl-D-glutamyl-6-carboxy-L-lysyl-D-alanyl-D-alanine (R04617, EC 6.3.2.10). Catalysed by UDP-N-acetylmuramoyl-tripeptide--D-alanyl-D-alanine ligase: murF (ABI214_24695).
* L-Homoserine <=> L-Aspartate 4-semialdehyde. L-Homoserine + NAD+ <=> L-Aspartate 4-semialdehyde + NADH + H+ (R01773, EC 1.1.1.3). Catalysed by homoserine dehydrogenase: ABI214_05260.
* L-Homoserine <=> L-Aspartate 4-semialdehyde. L-Homoserine + NADP+ <=> L-Aspartate 4-semialdehyde + NADPH + H+ (R01775, EC 1.1.1.3). Catalysed by homoserine dehydrogenase: ABI214_05260.

Modules complete in this genome:
* Lysine biosynthesis, DAP dehydrogenase pathway, aspartate => lysine (M00526)
* Lysine biosynthesis, succinyl-DAP pathway, aspartate => lysine (M00016)
